UMP biosynthesis via salvage pathway in Aeropyrum camini SY1 = JCM 12091

Class: Pyrimidine metabolism. Proteins placed by automatic annotation (unreviewed entries).

Sub-pathway: uracil from uridine (phosphorylase route)
Step 1 of 1: uridine phosphorylase (EC 2.4.2.3); pyrimidine-nucleoside phosphorylase (EC 2.4.2.2). Genes: udp (ACAM_1317, U3TEB8)
  uridine + phosphate = alpha-D-ribose 1-phosphate + uracil [RHEA:24388]

Not placed at a step:
Other members. Genes: upp (ACAM_0418, U3T8N2)
